Organism: Silvimonas terrae. Proteins placed by automatic annotation (unreviewed entries).

Other members. Genes: efp (HNQ50_001515, A0A840RER1)

Pathway: polypeptide chain elongation (protein biosynthesis) in Silvimonas terrae.
